Organism: Actinoplanes digitatis. Proteins placed by automatic annotation (unreviewed entries).

Other members. Genes: efp (BJ971_001821, A0A7W7HV05)

Pathway: polypeptide chain elongation (protein biosynthesis) in Actinoplanes digitatis.
